A KEGG organism pathway
Organism: Chryseobacterium taihuense (Prokaryotes > Bacteria > Bacteroidota > Chryseobacterium)
Derived from the reference map by orthology, which does not show that the pathway is active here.
Only part of this genome's gene assignments is listed here.

Interactions and regulation (reference wiring, genes placed by orthology):
Key: -> activation, -| inhibition, => induced expression, =| repressed expression, --- binding, -+- dissociation, ..> indirect effect, -/- lost interaction, ... state change.
yvqK -> Cob(II)alamin (binding/association)
Cobamide coenzyme -> scpA_1/mutB
Cobamide coenzyme --- argK
argK --- scpA_1/mutB

Genes:
metH_1 (NCTC12078_01615): Methionine synthase [K00548; EC 2.1.1.13]
metH_2 (NCTC12078_01617): Methionine synthase [K00548; EC 2.1.1.13]
yvqK (NCTC12078_00062): Cob(I)yrinic acid a,c-diamide adenosyltransferase [K00798; EC 2.5.1.17]
scpA_1 (NCTC12078_00812): Methylmalonyl-CoA mutase [K01847; EC 5.4.99.2]
mutB (NCTC12078_02559): Methylmalonyl-CoA mutase large subunit [K01847; EC 5.4.99.2]
argK (NCTC12078_02569): GTPase [K07588; EC 3.6.5.-]

Name of this pathway: Cobalamin transport and metabolism - Chryseobacterium taihuense
KEGG pathway ctai04980
Class: Organismal Systems > Digestive system
